Organism: Nocardia panacis. Proteins placed by automatic annotation (unreviewed entries).

Sub-pathway: (S)-ureidoglycolate from allantoate (aminidohydrolase route)
Step 1 of 1: allantoicase (EC 3.5.3.4). Genes: alc (D5S18_14565, A0A3A4KHS4)
  allantoate + H2O = (S)-ureidoglycolate + urea [RHEA:11016]

Pathway: (S)-allantoin degradation (nitrogen metabolism) in Nocardia panacis.
